Aliivibrio_sp__A31_bc75__testmultiplegenomes_RAST_fbamodel_SEED_model (TheMEMOLab/SalmonMicrobialGenomeAtlas_SMGA): Valine, leucine and isoleucine biosynthesis
Organism: Aliivibrio sp.
11 reactions and 11 genes.
The model file names no subsystems; reactions are grouped by the subsystem or pathway that their identifiers have in BiGG, VMH, KEGG or MetaCyc, so a group may be only a fragment of its pathway.

- NADP + 2,3-Dihydroxy-3-methylvalerate <-> NADPH + H+ + (R)-3-Hydroxy-3-methyl-2-oxopentanoate in the cytosol_0. 2 3 Dihydroxy 3 methylpentanoate NADP plus oxidoreductase isomerizing (EC 1.1.1.86), encoded by Aliivibrio_sp._A31_bc75__testmultiplegenomes.RAST.CDS.1925.
- Pyruvate + L-Valine <-> L-Alanine + 3-Methyl-2-oxobutanoate in the cytosol_0. L-Valine:pyruvate aminotransferase (EC 2.6.1.66), encoded by Aliivibrio_sp._A31_bc75__testmultiplegenomes.RAST.CDS.1866.
- H2O + Acetyl-CoA + 3-Methyl-2-oxobutanoate -> CoA + H+ + 2-Isopropylmalate in the cytosol_0. acetyl CoA 3 methyl 2 oxobutanoate C acetyltransferase thioester hydrolysing carboxymethyl forming (EC 2.3.3.13, 4.1.3.12), encoded by Aliivibrio_sp._A31_bc75__testmultiplegenomes.RAST.CDS.1602.
- 2-Isopropylmalate <-> H2O + 2-Isopropylmaleate in the cytosol_0. 2-Isopropylmalate hydro-lyase (EC 4.2.1.33), encoded by Aliivibrio_sp._A31_bc75__testmultiplegenomes.RAST.CDS.1605 or (Aliivibrio_sp._A31_bc75__testmultiplegenomes.RAST.CDS.1604 and Aliivibrio_sp._A31_bc75__testmultiplegenomes.RAST.CDS.1605) or Aliivibrio_sp._A31_bc75__testmultiplegenomes.RAST.CDS.1604.
- 3-Isopropylmalate <-> H2O + 2-Isopropylmaleate in the cytosol_0. 3-Isopropylmalate hydro-lyase (EC 4.2.1.33), encoded by Aliivibrio_sp._A31_bc75__testmultiplegenomes.RAST.CDS.1605 or (Aliivibrio_sp._A31_bc75__testmultiplegenomes.RAST.CDS.1604 and Aliivibrio_sp._A31_bc75__testmultiplegenomes.RAST.CDS.1605) or Aliivibrio_sp._A31_bc75__testmultiplegenomes.RAST.CDS.1604.
- NAD + 3-Isopropylmalate <-> NADH + H+ + 2-isopropyl-3-oxosuccinate in the cytosol_0. 3-Isopropylmalate:NAD+ oxidoreductase (EC 1.1.1.85), encoded by Aliivibrio_sp._A31_bc75__testmultiplegenomes.RAST.CDS.1603.
- H+ + 2-isopropyl-3-oxosuccinate -> CO2 + 4MOP in the cytosol_0. 2-Oxo-4-methyl-3-carboxypentanoate decarboxylation, encoded by unknown gene.
- 2,3-Dihydroxy-3-methylvalerate -> H2O + 3MOP in the cytosol_0. 2 3 Dihydroxy 3 methylpentanoate hydro lyase (EC 4.2.1.9), encoded by Aliivibrio_sp._A31_bc75__testmultiplegenomes.RAST.CDS.1896.
- NADH + CO2 + 2-Oxobutyrate <-> NAD + D-erythro-3-Methylmalate in the cytosol_0. 2R 3S 3 methylmalate NAD plus oxidoreductase (EC 1.1.1.85), encoded by Aliivibrio_sp._A31_bc75__testmultiplegenomes.RAST.CDS.1603.
- NADP + 2,3-Dihydroxy-isovalerate <-> NADPH + H+ + 2-Oxo-3-hydroxyisovalerate in the cytosol_0. 2 3 Dihydroxy 3 methylbutanoate NADP plus oxidoreductase isomerizing (EC 1.1.1.86), encoded by Aliivibrio_sp._A31_bc75__testmultiplegenomes.RAST.CDS.1925.
- Pyruvate + H+ + 2-Oxobutyrate -> CO2 + 2-Aceto-2-hydroxybutanoate in the cytosol_0. pyruvate 2 oxobutanoate acetaldehydetransferase decarboxylating (EC 2.2.1.6), encoded by (Aliivibrio_sp._A31_bc75__testmultiplegenomes.RAST.CDS.2197 or Aliivibrio_sp._A31_bc75__testmultiplegenomes.RAST.CDS.1898) or (Aliivibrio_sp._A31_bc75__testmultiplegenomes.RAST.CDS.2198 or Aliivibrio_sp._A31_bc75__testmultiplegenomes.RAST.CDS.1897).